Fe-Mo cofactor biosynthesis in Olsenella profusa F0195

Class: Cofactor biosynthesis. Proteins placed by automatic annotation (unreviewed entries).

Other members. Genes: HMPREF1316_2187 (U2TAX4)
